Clusters of the STRING functional association network
Organism: Microtetraspora glauca

Antiviral defense, and CRISPR-associated protein (Cas_Cas5): GCA_001570385_06908; GCA_001570385_06909; GCA_001570385_06911; GCA_001570385_06912; GCA_001570385_06913
RAMP superfamily, and Response to virus: GCA_001570385_06899; GCA_001570385_06900; GCA_001570385_06901; GCA_001570385_06902; GCA_001570385_06903
Mixed, incl. PIN domain, and Barstar (barnase inhibitor): GCA_001570385_00433; GCA_001570385_01013; GCA_001570385_01014; GCA_001570385_01901; GCA_001570385_01902; GCA_001570385_02721; GCA_001570385_02723; GCA_001570385_02827; GCA_001570385_02828; GCA_001570385_03032; GCA_001570385_03033; GCA_001570385_03038; GCA_001570385_03039; GCA_001570385_03040; GCA_001570385_03041
Mixed, incl. PIN domain, and Cell inner membrane: GCA_001570385_02827; GCA_001570385_02828; GCA_001570385_03032; GCA_001570385_03033; GCA_001570385_03038; GCA_001570385_03039; GCA_001570385_03040; GCA_001570385_03041
Mixed, incl. Barstar (barnase inhibitor), and Symporter activity: GCA_001570385_00433; GCA_001570385_01901; GCA_001570385_01902; GCA_001570385_02721; GCA_001570385_02723
Mostly uncharacterized, incl. IgA Peptidase M64, and Restriction endonuclease NaeI: GCA_001570385_00386; GCA_001570385_00387; GCA_001570385_00389; GCA_001570385_00390; GCA_001570385_00431; GCA_001570385_00432; GCA_001570385_00703; GCA_001570385_00704; GCA_001570385_00706; GCA_001570385_00707; GCA_001570385_00708; GCA_001570385_01207; GCA_001570385_01852; GCA_001570385_01853; GCA_001570385_01855; GCA_001570385_05686; GCA_001570385_05687; GCA_001570385_05688; GCA_001570385_05689; GCA_001570385_07267
Mostly uncharacterized, incl. Restriction endonuclease NaeI , and Citrate transporter: GCA_001570385_00431; GCA_001570385_00432; GCA_001570385_00703; GCA_001570385_00704; GCA_001570385_00706; GCA_001570385_00707; GCA_001570385_00708; GCA_001570385_01207; GCA_001570385_01852; GCA_001570385_01853; GCA_001570385_01855; GCA_001570385_07267
Mixed, incl. Restriction endonuclease NaeI , and NUDIX domain: GCA_001570385_00431; GCA_001570385_00432; GCA_001570385_00703; GCA_001570385_00704; GCA_001570385_00706; GCA_001570385_00707; GCA_001570385_00708
Mixed, incl. Citrate transporter, and MarR family: GCA_001570385_01207; GCA_001570385_01852; GCA_001570385_01853; GCA_001570385_01855; GCA_001570385_07267
Mixed, incl. IgA Peptidase M64, and L-methylmalonyl-CoA metabolic process: GCA_001570385_00386; GCA_001570385_00387; GCA_001570385_00389; GCA_001570385_00390; GCA_001570385_05686; GCA_001570385_05687; GCA_001570385_05688; GCA_001570385_05689
Mixed, incl. Catalytic LigB subunit of aromatic ring-opening dioxygenase, and Fumarylacetoacetate (FAA) hydrolase family: GCA_001570385_04889; GCA_001570385_04890; GCA_001570385_04891; GCA_001570385_04892; GCA_001570385_04896; GCA_001570385_04897; GCA_001570385_04898; GCA_001570385_05645; GCA_001570385_05646; GCA_001570385_05647; GCA_001570385_05648; GCA_001570385_05649; GCA_001570385_05650; GCA_001570385_05651; GCA_001570385_05652; GCA_001570385_05653
Mixed, incl. DDE transposase sub-family, and Helix_turn_helix gluconate operon transcriptional repressor: GCA_001570385_02138; GCA_001570385_02139; GCA_001570385_02140; GCA_001570385_02141; GCA_001570385_02142; GCA_001570385_02143
Mostly uncharacterized, incl. Thioesterase-like superfamily, and Acetyltransferase (GNAT) domain: GCA_001570385_00718; GCA_001570385_00719; GCA_001570385_00722; GCA_001570385_00723; GCA_001570385_00724; GCA_001570385_01560; GCA_001570385_03826; GCA_001570385_03827; GCA_001570385_05729; GCA_001570385_05730; GCA_001570385_06423; GCA_001570385_06425; GCA_001570385_06426
Mixed, incl. Thioesterase-like superfamily, and Acetyltransferase (GNAT) domain: GCA_001570385_03826; GCA_001570385_03827; GCA_001570385_06423; GCA_001570385_06425; GCA_001570385_06426
Mixed, incl. Aldolase/RraA, and HpcH/HpaI aldolase/citrate lyase family: GCA_001570385_05646; GCA_001570385_05647; GCA_001570385_05649; GCA_001570385_05650; GCA_001570385_05651
Uncharacterized: GCA_001570385_00718; GCA_001570385_00719; GCA_001570385_00722; GCA_001570385_00723; GCA_001570385_00724
Mixed, incl. Transposase activity, and DDE transposase sub-family: GCA_001570385_01511; GCA_001570385_01512; GCA_001570385_01513; GCA_001570385_01644; GCA_001570385_01645; GCA_001570385_02086; GCA_001570385_02087; GCA_001570385_02088; GCA_001570385_02089; GCA_001570385_02095; GCA_001570385_02096; GCA_001570385_02097; GCA_001570385_02098; GCA_001570385_02099; GCA_001570385_02148; GCA_001570385_02149; GCA_001570385_02150; GCA_001570385_02151; GCA_001570385_02171; GCA_001570385_02172; GCA_001570385_02173; GCA_001570385_02174; GCA_001570385_03328; GCA_001570385_03635; GCA_001570385_03636; GCA_001570385_03637; GCA_001570385_04061; GCA_001570385_04202; GCA_001570385_05164; GCA_001570385_05210; GCA_001570385_05218; GCA_001570385_05474; GCA_001570385_06541; GCA_001570385_06542; GCA_001570385_07554; GCA_001570385_07555; GCA_001570385_08479; GCA_001570385_08480; GCA_001570385_08481; GCA_001570385_08482; GCA_001570385_08484; GCA_001570385_08496; GCA_001570385_08497; GCA_001570385_08498
Mixed, incl. DDE transposase sub-family, and Putative transposase of IS4/5 family (DUF4096): GCA_001570385_01511; GCA_001570385_01644; GCA_001570385_01645; GCA_001570385_02086; GCA_001570385_02087; GCA_001570385_02088; GCA_001570385_02089; GCA_001570385_03328; GCA_001570385_03635; GCA_001570385_03636; GCA_001570385_03637; GCA_001570385_04061; GCA_001570385_04202; GCA_001570385_05164; GCA_001570385_05210; GCA_001570385_05218; GCA_001570385_05474; GCA_001570385_06541; GCA_001570385_06542; GCA_001570385_07554; GCA_001570385_07555; GCA_001570385_08479; GCA_001570385_08480; GCA_001570385_08481; GCA_001570385_08482; GCA_001570385_08484; GCA_001570385_08496; GCA_001570385_08497; GCA_001570385_08498
Mixed, incl. DDE transposase sub-family, and Putative transposase of IS4/5 family (DUF4096): GCA_001570385_01511; GCA_001570385_01644; GCA_001570385_01645; GCA_001570385_02086; GCA_001570385_02087; GCA_001570385_02088; GCA_001570385_02089; GCA_001570385_03635; GCA_001570385_03636; GCA_001570385_03637; GCA_001570385_04061; GCA_001570385_04202; GCA_001570385_05210; GCA_001570385_05218; GCA_001570385_05474; GCA_001570385_06541; GCA_001570385_06542; GCA_001570385_07554; GCA_001570385_07555; GCA_001570385_08479; GCA_001570385_08480; GCA_001570385_08481; GCA_001570385_08482; GCA_001570385_08484
Mixed, incl. DDE transposase sub-family, and Putative transposase of IS4/5 family (DUF4096): GCA_001570385_01511; GCA_001570385_01644; GCA_001570385_01645; GCA_001570385_02086; GCA_001570385_02087; GCA_001570385_03635; GCA_001570385_03636; GCA_001570385_03637; GCA_001570385_04061; GCA_001570385_04202; GCA_001570385_05210; GCA_001570385_05218; GCA_001570385_05474; GCA_001570385_06541; GCA_001570385_06542; GCA_001570385_07554; GCA_001570385_07555; GCA_001570385_08480; GCA_001570385_08481
DDE transposase sub-family, and Putative transposase of IS4/5 family (DUF4096): GCA_001570385_01511; GCA_001570385_02086; GCA_001570385_02087; GCA_001570385_03635; GCA_001570385_03636; GCA_001570385_03637; GCA_001570385_05474; GCA_001570385_06541; GCA_001570385_06542; GCA_001570385_07554; GCA_001570385_07555; GCA_001570385_08480; GCA_001570385_08481
Putative transposase of IS4/5 family (DUF4096), and DDE transposase sub-family: GCA_001570385_01511; GCA_001570385_02086; GCA_001570385_02087; GCA_001570385_06541; GCA_001570385_06542; GCA_001570385_08480; GCA_001570385_08481
DDE transposase sub-family, and Universal stress protein family: GCA_001570385_01644; GCA_001570385_01645; GCA_001570385_04061; GCA_001570385_04202; GCA_001570385_05210; GCA_001570385_05218
Mixed, incl. DNA protection, and Telomere recombination: GCA_001570385_03328; GCA_001570385_05164; GCA_001570385_08496; GCA_001570385_08497; GCA_001570385_08498
DDE transposase sub-family, and Domain of unknown function (DUF4158): GCA_001570385_02095; GCA_001570385_02096; GCA_001570385_02097; GCA_001570385_02098; GCA_001570385_02099; GCA_001570385_02148; GCA_001570385_02149; GCA_001570385_02150; GCA_001570385_02151; GCA_001570385_02171; GCA_001570385_02172; GCA_001570385_02173; GCA_001570385_02174
Domain of unknown function (DUF4158), and DDE transposase sub-family: GCA_001570385_02148; GCA_001570385_02149; GCA_001570385_02150; GCA_001570385_02151; GCA_001570385_02171; GCA_001570385_02172; GCA_001570385_02173; GCA_001570385_02174
Mixed, incl. DDE transposase retroviral integrase sub-family, and HTH-like domain: GCA_001570385_01638; GCA_001570385_01805; GCA_001570385_01806; GCA_001570385_02090; GCA_001570385_02169; GCA_001570385_02170; GCA_001570385_04059; GCA_001570385_05229; GCA_001570385_05237; GCA_001570385_05238; GCA_001570385_05563; GCA_001570385_05564; GCA_001570385_05565; GCA_001570385_06645; GCA_001570385_06943; GCA_001570385_07431; GCA_001570385_07827; GCA_001570385_07828; GCA_001570385_07830; GCA_001570385_08355; GCA_001570385_08356; GCA_001570385_08357; GCA_001570385_08372; GCA_001570385_08373
Mixed, incl. DDE transposase retroviral integrase sub-family, and HTH-like domain: GCA_001570385_01638; GCA_001570385_02090; GCA_001570385_02169; GCA_001570385_02170; GCA_001570385_04059; GCA_001570385_05229; GCA_001570385_05237; GCA_001570385_05238; GCA_001570385_06645; GCA_001570385_06943; GCA_001570385_07431; GCA_001570385_08355; GCA_001570385_08356; GCA_001570385_08357; GCA_001570385_08372; GCA_001570385_08373
DDE transposase retroviral integrase sub-family, and HTH-like domain: GCA_001570385_01638; GCA_001570385_02090; GCA_001570385_04059; GCA_001570385_05237; GCA_001570385_06645; GCA_001570385_08355; GCA_001570385_08356; GCA_001570385_08357; GCA_001570385_08372; GCA_001570385_08373
DDE transposase retroviral integrase sub-family, and Transposase: GCA_001570385_01638; GCA_001570385_06645; GCA_001570385_08355; GCA_001570385_08356; GCA_001570385_08357
Transposition, and DNA strand elongation: GCA_001570385_01805; GCA_001570385_01806; GCA_001570385_07827; GCA_001570385_07828; GCA_001570385_07830
Mixed, incl. Catalytic LigB subunit of aromatic ring-opening dioxygenase, and Acyl-CoA reductase (LuxC): GCA_001570385_04889; GCA_001570385_04890; GCA_001570385_04891; GCA_001570385_04892; GCA_001570385_04896; GCA_001570385_04897
Mixed, incl. DEDD transposase family, and Recombinase: GCA_001570385_00670; GCA_001570385_00671; GCA_001570385_01799; GCA_001570385_01800; GCA_001570385_03261; GCA_001570385_07511; GCA_001570385_07512; GCA_001570385_07513; GCA_001570385_07514; GCA_001570385_07515; GCA_001570385_08450; GCA_001570385_08451; GCA_001570385_08452
Mixed, incl. DEDD transposase family, and Penicillin and cephalosporin biosynthesis: GCA_001570385_00670; GCA_001570385_00671; GCA_001570385_03261; GCA_001570385_08450; GCA_001570385_08451; GCA_001570385_08452
Mixed, incl. Recombinase: GCA_001570385_07511; GCA_001570385_07512; GCA_001570385_07513; GCA_001570385_07514; GCA_001570385_07515
Mixed, incl. Pfam phage integrase family, and Helix-turn-helix domain: GCA_001570385_00849; GCA_001570385_00850; GCA_001570385_01525; GCA_001570385_01529; GCA_001570385_01530; GCA_001570385_01531; GCA_001570385_01532; GCA_001570385_01533; GCA_001570385_01534; GCA_001570385_01535; GCA_001570385_01536; GCA_001570385_01537; GCA_001570385_01538; GCA_001570385_01539; GCA_001570385_01540; GCA_001570385_01541; GCA_001570385_01542; GCA_001570385_01543; GCA_001570385_01544; GCA_001570385_01545; GCA_001570385_01546; GCA_001570385_01547; GCA_001570385_01548; GCA_001570385_01550; GCA_001570385_01551; GCA_001570385_01553; GCA_001570385_01554; GCA_001570385_01555; GCA_001570385_01556; GCA_001570385_01782; GCA_001570385_01783; GCA_001570385_01784; GCA_001570385_01785; GCA_001570385_01787; GCA_001570385_01788; GCA_001570385_01789; GCA_001570385_01790; GCA_001570385_01794; GCA_001570385_01795; GCA_001570385_01922; GCA_001570385_01923; GCA_001570385_01927; GCA_001570385_04493; GCA_001570385_05450; GCA_001570385_05451; GCA_001570385_05452; GCA_001570385_05453; GCA_001570385_05455; GCA_001570385_05456; GCA_001570385_05457; GCA_001570385_05458; GCA_001570385_05459; GCA_001570385_05460; GCA_001570385_05461; GCA_001570385_08170; GCA_001570385_08171; GCA_001570385_08365
Mixed, incl. Pfam phage integrase family, and Helix-turn-helix domain: GCA_001570385_00849; GCA_001570385_00850; GCA_001570385_01782; GCA_001570385_01783; GCA_001570385_01784; GCA_001570385_01785; GCA_001570385_01787; GCA_001570385_01788; GCA_001570385_01789; GCA_001570385_01790; GCA_001570385_01794; GCA_001570385_01795; GCA_001570385_01922; GCA_001570385_01923; GCA_001570385_01927; GCA_001570385_04493; GCA_001570385_05450; GCA_001570385_05451; GCA_001570385_05452; GCA_001570385_05453; GCA_001570385_05455; GCA_001570385_05456; GCA_001570385_05457; GCA_001570385_05458; GCA_001570385_05459; GCA_001570385_05460; GCA_001570385_05461; GCA_001570385_08170; GCA_001570385_08171; GCA_001570385_08365
Mixed, incl. Pfam phage integrase family, and Helix-turn-helix domain: GCA_001570385_00849; GCA_001570385_00850; GCA_001570385_01782; GCA_001570385_01783; GCA_001570385_01784; GCA_001570385_01785; GCA_001570385_01787; GCA_001570385_01788; GCA_001570385_01789; GCA_001570385_01790; GCA_001570385_01794; GCA_001570385_01795; GCA_001570385_01922; GCA_001570385_01923; GCA_001570385_01927; GCA_001570385_04493; GCA_001570385_08170; GCA_001570385_08171; GCA_001570385_08365
